EMBL GEMs Vulcanibacillus modesticaldus BR: Nucleotides and nucleic acids
Organism: Vulcanibacillus modesticaldus BR
7 reactions and 5 genes.
The model file names no subsystems; reactions are grouped by the subsystem or pathway that their identifiers have in BiGG, VMH, KEGG or MetaCyc, so a group may be only a fragment of its pathway.

- GTP + NAD+ -> GDP + H+ + NADP+ in the cytosol. NAD kinase  GTP (EC 2.7.1.23), encoded by WP_069656094.1.
- DATP + NAD+ -> DADP + H+ + NADP+ in the cytosol. NAD kinase  dATP (EC 2.7.1.23), encoded by WP_069656094.1.
- DGTP + NAD+ -> DGDP + H+ + NADP+ in the cytosol. NAD kinase  dGTP (EC 2.7.1.23), encoded by WP_069656094.1.
- DCTP + NAD+ -> DCDP + H+ + NADP+ in the cytosol. NAD kinase  dCTP (EC 2.7.1.23), encoded by WP_069656094.1.
- DTTP + NAD+ -> DTDP + H+ + NADP+ in the cytosol. NAD kinase  dTTP (EC 2.7.1.23), encoded by WP_069656094.1.
- ATP + N2-Formyl-N1-(5-phospho-D-ribosyl)glycinamide + L-Glutamine + H2O -> ADP + 2-(Formamido)-N1-(5-phospho-D-ribosyl)acetamidine + L-Glutamate + 2 H+ + Phosphate in the cytosol. Phosphoribosylformylglycinamidine synthase (EC 6.3.5.3), encoded by WP_069656657.1 and WP_069656658.1 and WP_069656659.1.
- ATP + 2-(Formamido)-N1-(5-phospho-D-ribosyl)acetamidine -> ADP + 5-amino-1-(5-phospho-D-ribosyl)imidazole + H+ + Phosphate in the cytosol. Phosphoribosylaminoimidazole synthetase (EC 6.3.3.1), encoded by WP_069656655.1.